Organism: Candidatus Nanopelagicus limnae. Proteins placed by automatic annotation (unreviewed entries).

Member: thymidylate synthase (FAD) (EC 2.1.1.148). Genes: thyX (B1s21122_04345, A0A249JYE4)
  dUMP + (6R)-5,10-methylene-5,6,7,8-tetrahydrofolate + NADPH + H(+) = dTMP + (6S)-5,6,7,8-tetrahydrofolate + NADP(+) [RHEA:29043]

Pathway: dTTP biosynthesis (pyrimidine metabolism) in Candidatus Nanopelagicus limnae.
